Organism: Oryza brachyantha
Source: MapMan bin assignment (PLAZA 5.0)

Genes assigned to this bin (1):
- OB05G10480

MapMan bin: Protein biosynthesis > mRNA quality control > Exon Junction complex (EJC) > peripheral components > component RNPS1
Identifier: 17.3.1.2.1
Parent bin: Protein biosynthesis > mRNA quality control > Exon Junction complex (EJC) > peripheral components
